Purine nucleoside salvage in Lysinibacillus composti

Class: Purine metabolism. Proteins placed by automatic annotation (unreviewed entries).

Member: purine-nucleoside phosphorylase (EC 2.4.2.1). Genes: EBB45_13555 (A0A3N9UC80)
  a purine 2'-deoxy-D-ribonucleoside + phosphate = a purine nucleobase + 2-deoxy-alpha-D-ribose 1-phosphate [RHEA:36431]
